Teichoic acid biosynthesis - Ruminococcus lactaris
KEGG pathway rlr00552
Organism: Ruminococcus lactaris (Prokaryotes > Bacteria > Clostridia > Mediterraneibacter)
Derived from the reference map by orthology, which does not show that the pathway is active here.
Class: Metabolism > Glycan biosynthesis and metabolism

Reactions
  di-trans,poly-cis-Undecaprenyl diphosphate => di-trans,poly-cis-Undecaprenyl phosphate. di-trans,poly-cis-Undecaprenyl diphosphate + H2O <=> di-trans,poly-cis-Undecaprenyl phosphate + Orthophosphate (R05627, EC 3.6.1.27). Catalysed by undecaprenyl-diphosphatase: NQ541_02120.
  UDP-N-acetyl-D-glucosamine + di-trans,poly-cis-Undecaprenyl phosphate => beta-GlcNAc-P-undecaprenol. UDP-N-acetyl-D-glucosamine + di-trans,poly-cis-Undecaprenyl phosphate <=> UDP + beta-GlcNAc-P-undecaprenol (R12808). Catalysed by lipoteichoic acid polyisoprenyl-phosphate beta-N-acetylglucosaminyltransferase: NQ541_07650.
  N-Acetyl-alpha-D-glucosaminyl-diphospho-ditrans,octacis-undecaprenol + UDP-N-acetyl-D-mannosamine => N-Acetyl-beta-D-mannosaminyl-(1->4)-N-acetyl-alpha-D-glucosaminyl-diphospho-ditrans,octacis-undecaprenol. UDP-N-acetyl-D-mannosamine + N-Acetyl-alpha-D-glucosaminyl-diphospho-ditrans,octacis-undecaprenol <=> N-Acetyl-beta-D-mannosaminyl-(1->4)-N-acetyl-alpha-D-glucosaminyl-diphospho-ditrans,octacis-undecaprenol + UDP (R06129, EC 2.4.1.187). Catalysed by N-acetylglucosaminyldiphosphoundecaprenol N-acetyl-beta-D-mannosaminyltransferase: NQ541_07585.
